Chorismate biosynthesis in Corynebacterium yudongzhengii

Class: Metabolic intermediate biosynthesis. Proteins placed by automatic annotation (unreviewed entries).

Sub-pathway: chorismate from D-erythrose 4-phosphate and phosphoenolpyruvate
Step 1 of 7: 3-deoxy-7-phosphoheptulonate synthase (EC 2.5.1.54). Genes: DF222_06080 (A0A2U1T709), DF222_04645 (A0A2U1T794)
  D-erythrose 4-phosphate + phosphoenolpyruvate + H2O = 7-phospho-2-dehydro-3-deoxy-D-arabino-heptonate + phosphate [RHEA:14717]
Step 2 of 7: 3-dehydroquinate synthase (EC 4.2.3.4). Genes: aroB (DF222_03910, A0A2U1T7M1)
  7-phospho-2-dehydro-3-deoxy-D-arabino-heptonate = 3-dehydroquinate + phosphate [RHEA:21968]
Step 3 of 7: 3-dehydroquinate dehydratase (EC 4.2.1.10). Genes: aroQ (DF222_03915, A0A2U1T7X5)
  3-dehydroquinate = 3-dehydroshikimate + H2O [RHEA:21096]
Step 5 of 7: shikimate kinase (EC 2.7.1.71). Genes: aroK (DF222_03905, A0A2U1T7L3)
  shikimate + ATP = 3-phosphoshikimate + ADP + H(+) [RHEA:13121]
Step 6 of 7: 3-phosphoshikimate 1-carboxyvinyltransferase (EC 2.5.1.19). Genes: aroA (DF222_09365, A0A2U1T5C2)
  3-phosphoshikimate + phosphoenolpyruvate = 5-O-(1-carboxyvinyl)-3-phosphoshikimate + phosphate [RHEA:21256]
Step 7 of 7: chorismate synthase (EC 4.2.3.5). Genes: aroC (DF222_03900, A0A2U1T7Q0)
  5-O-(1-carboxyvinyl)-3-phosphoshikimate = chorismate + phosphate [RHEA:21020]

Not placed at a step:
Other members. Genes: DF222_03890 (A0A2U1T7L6)
